A KEGG organism pathway
Organism: Legionella longbeachae (Prokaryotes > Bacteria > other Gammaproteobacteria > Legionella)
Genes are placed on KEGG's reference pathway by orthology. The organism may not use every step.

Reaction sequence 1
(1) IMP => Xanthosine 5'-phosphate. IMP + NAD+ + H2O <=> Xanthosine 5'-phosphate + NADH + H+ (R01130, EC 1.1.1.205). Catalysed by IMP dehydrogenase: LLO_0205, guaB (LLO_2252).
(2) Xanthosine 5'-phosphate => GMP. ATP + Xanthosine 5'-phosphate + Ammonia <=> AMP + Diphosphate + GMP (R01230, EC 6.3.5.2). Catalysed by GMP synthase (glutamine-hydrolysing): guaA (LLO_2251). Alternatively: ATP + Xanthosine 5'-phosphate + L-Glutamine + H2O <=> AMP + Diphosphate + GMP + L-Glutamate (R01231, EC 6.3.5.2). Catalysed by GMP synthase (glutamine-hydrolysing): guaA.
(3) GMP <=> GDP. ATP + GMP <=> ADP + GDP (R00332, EC 2.7.4.8). Catalysed by guanylate kinase: gmk (LLO_0906).
(4) GDP <=> GTP. ATP + GDP <=> ADP + GTP (R00330, EC 2.7.4.6). Catalysed by nucleoside-diphosphate kinase: ndk (LLO_1528).

Reaction sequence 2
(1) IMP => N6-(1,2-Dicarboxyethyl)-AMP. GTP + IMP + L-Aspartate <=> GDP + Orthophosphate + N6-(1,2-Dicarboxyethyl)-AMP (R01135, EC 6.3.4.4). Catalysed by adenylosuccinate synthase: purA (LLO_2700).
(2) N6-(1,2-Dicarboxyethyl)-AMP => AMP. N6-(1,2-Dicarboxyethyl)-AMP <=> Fumarate + AMP (R01083, EC 4.3.2.2). Catalysed by adenylosuccinate lyase: purB (LLO_2055).
(3) AMP <=> ADP. ATP + AMP <=> 2 ADP (R00127, EC 2.7.4.3). Catalysed by adenylate kinase: adk (LLO_1497).
(4) ADP <=> ATP. ATP + NDP <=> ADP + Nucleoside triphosphate (R00331, EC 2.7.4.6). Catalysed by nucleoside-diphosphate kinase: ndk.

Reaction sequence 3
(1) ADP => dADP. dADP + Thioredoxin disulfide + H2O <=> Thioredoxin + ADP (R02017, EC 1.17.4.1). Catalysed by ribonucleoside-diphosphate reductase alpha chain: rir1 (LLO_1440); ribonucleoside-diphosphate reductase beta chain: rir2 (LLO_1439).
(2) dADP <=> dATP. ATP + dADP <=> ADP + dATP (R01137, EC 2.7.4.6). Catalysed by nucleoside-diphosphate kinase: ndk.
(3) New starting compound: GDP => dGDP. dGDP + Thioredoxin disulfide + H2O <=> GDP + Thioredoxin (R02019, EC 1.17.4.1). Catalysed by ribonucleoside-diphosphate reductase alpha chain: rir1; ribonucleoside-diphosphate reductase beta chain: rir2.
(4) dGDP <=> dGTP. ATP + dGDP <=> ADP + dGTP (R01857, EC 2.7.4.6). Catalysed by nucleoside-diphosphate kinase: ndk.
(5) New starting compound: CDP => dCDP. dCDP + Thioredoxin disulfide + H2O <=> Thioredoxin + CDP (R02024, EC 1.17.4.1). Catalysed by ribonucleoside-diphosphate reductase alpha chain: rir1; ribonucleoside-diphosphate reductase beta chain: rir2.
(6) dCDP => dCTP. ATP + dCDP <=> ADP + dCTP (R02326, EC 2.7.4.6). Catalysed by nucleoside-diphosphate kinase: ndk.
(7) New starting compound: UDP => dUDP. dUDP + Thioredoxin disulfide + H2O <=> Thioredoxin + UDP (R02018, EC 1.17.4.1). Catalysed by ribonucleoside-diphosphate reductase alpha chain: rir1; ribonucleoside-diphosphate reductase beta chain: rir2.
(8) dUDP => dUTP. ATP + dUDP <=> ADP + dUTP (R02331, EC 2.7.4.6). Catalysed by nucleoside-diphosphate kinase: ndk.

Reaction sequence 4 (genes listed for only part of it)
(1) 5-Phospho-alpha-D-ribose 1-diphosphate + L-Glutamine => 5-Phosphoribosylamine. 5-Phosphoribosylamine + Diphosphate + L-Glutamate <=> L-Glutamine + 5-Phospho-alpha-D-ribose 1-diphosphate + H2O (R01072, EC 2.4.2.14). Catalysed by amidophosphoribosyltransferase: purF (LLO_3278).
(2) 5-Phosphoribosylamine => 5'-Phosphoribosylglycinamide. ATP + 5-Phosphoribosylamine + Glycine <=> ADP + Orthophosphate + 5'-Phosphoribosylglycinamide (R04144, EC 6.3.4.13). Catalysed by phosphoribosylamine---glycine ligase: purD (LLO_3279).
(3) 5'-Phosphoribosylglycinamide => 5'-Phosphoribosyl-N-formylglycinamide. 10-Formyltetrahydrofolate + 5'-Phosphoribosylglycinamide <=> Tetrahydrofolate + 5'-Phosphoribosyl-N-formylglycinamide (R04325, EC 2.1.2.2). Catalysed by phosphoribosylglycinamide formyltransferase 1: purN (LLO_3280).
(4) 5'-Phosphoribosyl-N-formylglycinamide => 2-(Formamido)-N1-(5'-phosphoribosyl)acetamidine. ATP + 5'-Phosphoribosyl-N-formylglycinamide + L-Glutamine + H2O <=> ADP + Orthophosphate + 2-(Formamido)-N1-(5'-phosphoribosyl)acetamidine + L-Glutamate (R04463, EC 6.3.5.3). Catalysed by phosphoribosylformylglycinamidine synthase subunit PurQ / glutaminase: purQ (LLO_3276); phosphoribosylformylglycinamidine synthase subunit PurL: purL (LLO_3274).
(5) 2-(Formamido)-N1-(5'-phosphoribosyl)acetamidine => Aminoimidazole ribotide. ATP + 2-(Formamido)-N1-(5'-phosphoribosyl)acetamidine <=> ADP + Orthophosphate + Aminoimidazole ribotide (R04208, EC 6.3.3.1). Catalysed by phosphoribosylformylglycinamidine cyclo-ligase: purM (LLO_3275).
(6) Aminoimidazole ribotide => 5-Carboxyamino-1-(5-phospho-D-ribosyl)imidazole. Reaction R07404. No gene is listed for this step.
(7) 5-Carboxyamino-1-(5-phospho-D-ribosyl)imidazole <=> 1-(5-Phospho-D-ribosyl)-5-amino-4-imidazolecarboxylate (R07405, EC 5.4.99.18). Catalysed by 5-(carboxyamino)imidazole ribonucleotide mutase: purE (LLO_3281).
(8) 1-(5-Phospho-D-ribosyl)-5-amino-4-imidazolecarboxylate <=> 1-(5'-Phosphoribosyl)-5-amino-4-(N-succinocarboxamide)-imidazole. ATP + 1-(5-Phospho-D-ribosyl)-5-amino-4-imidazolecarboxylate + L-Aspartate <=> ADP + Orthophosphate + 1-(5'-Phosphoribosyl)-5-amino-4-(N-succinocarboxamide)-imidazole (R04591, EC 6.3.2.6). Catalysed by phosphoribosylaminoimidazole-succinocarboxamide synthase: purC (LLO_3277).
(9) 1-(5'-Phosphoribosyl)-5-amino-4-(N-succinocarboxamide)-imidazole <=> 1-(5'-Phosphoribosyl)-5-amino-4-imidazolecarboxamide. 1-(5'-Phosphoribosyl)-5-amino-4-(N-succinocarboxamide)-imidazole <=> Fumarate + 1-(5'-Phosphoribosyl)-5-amino-4-imidazolecarboxamide (R04559, EC 4.3.2.2). Catalysed by adenylosuccinate lyase: purB.
(10) 1-(5'-Phosphoribosyl)-5-amino-4-imidazolecarboxamide => 1-(5'-Phosphoribosyl)-5-formamido-4-imidazolecarboxamide. 10-Formyltetrahydrofolate + 1-(5'-Phosphoribosyl)-5-amino-4-imidazolecarboxamide <=> Tetrahydrofolate + 1-(5'-Phosphoribosyl)-5-formamido-4-imidazolecarboxamide (R04560, EC 2.1.2.3). Catalysed by phosphoribosylaminoimidazolecarboxamide formyltransferase / IMP cyclohydrolase: purH (LLO_2727).
(11) 1-(5'-Phosphoribosyl)-5-formamido-4-imidazolecarboxamide <=> IMP. IMP + H2O <=> 1-(5'-Phosphoribosyl)-5-formamido-4-imidazolecarboxamide (R01127, EC 3.5.4.10). Catalysed by phosphoribosylaminoimidazolecarboxamide formyltransferase / IMP cyclohydrolase: purH.

Reaction sequence 5 (genes listed for only part of it)
(1) AMP => IMP. Reaction R00181. No gene is listed for this step.
(2) IMP => Inosine. IMP + H2O <=> Inosine + Orthophosphate (R01126, EC 3.1.3.5). Catalysed by 5'/3'-nucleotidase: surE (LLO_1149).
(3) From the substrate of step 1: AMP => Adenosine. AMP + H2O <=> Adenosine + Orthophosphate (R00183, EC 3.1.3.5). Catalysed by 5'/3'-nucleotidase: surE.
(4) Adenosine => Inosine. Adenosine + H2O <=> Inosine + Ammonia (R01560, EC 3.5.4.4). Catalysed by adenosine deaminase: add (LLO_2699), add (LLO_2743); purine-nucleoside/S-methyl-5'-thioadenosine phosphorylase / adenosine deaminase: LLO_2347.
(5) Inosine <=> Hypoxanthine. Inosine + Orthophosphate <=> Hypoxanthine + alpha-D-Ribose 1-phosphate (R01863, EC 2.4.2.1). Catalysed by purine-nucleoside phosphorylase: xapA (LLO_1785); purine-nucleoside/S-methyl-5'-thioadenosine phosphorylase / adenosine deaminase: LLO_2347.
(6) Hypoxanthine => Xanthine. Reaction R01768 or R01769. No gene is listed for this step.
(7) Xanthine => Urate. Reaction R02103 or R02107. No gene is listed for this step.

Reaction sequence 6 (genes listed for only part of it)
(1) GMP => Guanosine. GMP + H2O <=> Guanosine + Orthophosphate (R01227, EC 3.1.3.5). Catalysed by 5'/3'-nucleotidase: surE.
(2) Guanosine <=> Guanine. Guanosine + Orthophosphate <=> Guanine + alpha-D-Ribose 1-phosphate (R02147, EC 2.4.2.1). Catalysed by purine-nucleoside phosphorylase: xapA; purine-nucleoside/S-methyl-5'-thioadenosine phosphorylase / adenosine deaminase: LLO_2347.
(3) Guanine => Xanthine. Reaction R01676. No gene is listed for this step.
(4) Xanthine => Urate. Reaction R02103 or R02107. No gene is listed for this step.

Further reactions
* D-Ribose 5-phosphate => 5-Phospho-alpha-D-ribose 1-diphosphate. ATP + D-Ribose 5-phosphate <=> AMP + 5-Phospho-alpha-D-ribose 1-diphosphate (R01049, EC 2.7.6.1). Catalysed by ribose-phosphate pyrophosphokinase: prs (LLO_0407), LLO_2199.
* Adenine => Hypoxanthine. Adenine + H2O <=> Hypoxanthine + Ammonia (R01244, EC 3.5.4.2). Catalysed by adenine deaminase: add (LLO_3099).
* Hypoxanthine => IMP. IMP + Diphosphate <=> Hypoxanthine + 5-Phospho-alpha-D-ribose 1-diphosphate (R01132, EC 2.4.2.8). Catalysed by hypoxanthine phosphoribosyltransferase: LLO_1593.
* Adenine <=> Deoxyadenosine. Deoxyadenosine + Orthophosphate <=> Adenine + 2-Deoxy-D-ribose 1-phosphate (R02557, EC 2.4.2.1). Catalysed by purine-nucleoside phosphorylase: xapA.
* dAMP <=> dADP. ATP + dAMP <=> ADP + dADP (R01547, EC 2.7.4.3). Catalysed by adenylate kinase: adk.
* dAMP <=> Deoxyadenosine. dAMP + H2O <=> Deoxyadenosine + Orthophosphate (R02088, EC 3.1.3.5). Catalysed by 5'/3'-nucleotidase: surE.
* Deoxyadenosine => Deoxyinosine. Deoxyadenosine + H2O <=> Deoxyinosine + Ammonia (R02556, EC 3.5.4.4). Catalysed by adenosine deaminase: add.
* Deoxyinosine <=> Hypoxanthine. Deoxyinosine + Orthophosphate <=> Hypoxanthine + 2-Deoxy-D-ribose 1-phosphate (R02748, EC 2.4.2.1). Catalysed by purine-nucleoside phosphorylase: xapA.
* Adenosine <=> Adenine. Adenosine + Orthophosphate <=> Adenine + alpha-D-Ribose 1-phosphate (R01561, EC 2.4.2.1). Catalysed by purine-nucleoside phosphorylase: xapA; purine-nucleoside/S-methyl-5'-thioadenosine phosphorylase / adenosine deaminase: LLO_2347.
* Xanthine => Xanthosine 5'-phosphate. Xanthosine 5'-phosphate + Diphosphate <=> Xanthine + 5-Phospho-alpha-D-ribose 1-diphosphate (R02142, EC 2.4.2.8). Catalysed by hypoxanthine phosphoribosyltransferase: LLO_1593.
* Xanthosine 5'-phosphate => Xanthosine. Xanthosine 5'-phosphate + H2O <=> Xanthosine + Orthophosphate (R02719, EC 3.1.3.5). Catalysed by 5'/3'-nucleotidase: surE.
* Xanthosine <=> Xanthine. Xanthosine + Orthophosphate <=> Xanthine + alpha-D-Ribose 1-phosphate (R02297, EC 2.4.2.1). Catalysed by purine-nucleoside phosphorylase: xapA.
* P1,P4-Bis(5'-adenosyl)tetraphosphate => ADP. P1,P4-Bis(5'-adenosyl)tetraphosphate + H2O <=> 2 ADP (R00125, EC 3.6.1.41). Catalysed by bis(5'-nucleosyl)-tetraphosphatase (symmetrical): apaH (LLO_0128).
* ATP => 3',5'-Cyclic AMP. ATP <=> 3',5'-Cyclic AMP + Diphosphate (R00089, EC 4.6.1.1). Catalysed by adenylate cyclase: LLO_0181, LLO_0753, LLO_1197, LLO_1216, LLO_1669, LLO_1751, LLO_2196.
* 3',5'-Cyclic AMP => AMP. 3',5'-Cyclic AMP + H2O <=> AMP (R00191, EC 3.1.4.17). Catalysed by 3',5'-cyclic-nucleotide phosphodiesterase: LLO_0671.
* Guanine => GMP. GMP + Diphosphate <=> Guanine + 5-Phospho-alpha-D-ribose 1-diphosphate (R01229, EC 2.4.2.8). Catalysed by hypoxanthine phosphoribosyltransferase: LLO_1593.
* dGTP => dGMP. dGTP + H2O <=> dGMP + Diphosphate (R01855, EC 3.6.1.-). Catalysed by XTP/dITP diphosphohydrolase: yggV (LLO_3056).
* dGMP <=> Deoxyguanosine. dGMP + H2O <=> Deoxyguanosine + Orthophosphate (R01968, EC 3.1.3.5). Catalysed by 5'/3'-nucleotidase: surE.
* dGMP <=> dGDP. ATP + dGMP <=> ADP + dGDP (R02090, EC 2.7.4.8). Catalysed by guanylate kinase: gmk.
* N6-Succino-2-amino-2'-deoxyadenylate => dZMP. N6-Succino-2-amino-2'-deoxyadenylate <=> dZMP + Fumarate (R12851, EC 4.3.2.2). Catalysed by adenylosuccinate lyase: purB.
* dZMP => dZDP. dZMP + ATP <=> dZDP + ADP (R12852, EC 2.7.4.8). Catalysed by guanylate kinase: gmk.
* dZDP => dZTP. dZDP + ATP <=> dZTP + ADP (R12853, EC 2.7.4.6). Catalysed by nucleoside-diphosphate kinase: ndk.
* Deoxyguanosine <=> Guanine. Deoxyguanosine + Orthophosphate <=> Guanine + 2-Deoxy-D-ribose 1-phosphate (R01969, EC 2.4.2.1). Catalysed by purine-nucleoside phosphorylase: xapA.
* dGTP => Deoxyguanosine. dGTP + H2O <=> Deoxyguanosine + Triphosphate (R01856, EC 3.1.5.1). Catalysed by dGTPase: LLO_1271.
* GTP => Guanosine 3'-diphosphate 5'-triphosphate. ATP + GTP <=> AMP + Guanosine 3'-diphosphate 5'-triphosphate (R00429, EC 2.7.6.5). Catalysed by GTP pyrophosphokinase: relA (LLO_1756); GTP diphosphokinase / guanosine-3',5'-bis(diphosphate) 3'-diphosphatase: spoT (LLO_0908).
* Guanosine 3',5'-bis(diphosphate) <=> GDP. Guanosine 3',5'-bis(diphosphate) + H2O <=> GDP + Diphosphate (R00336, EC 3.1.7.2). Catalysed by GTP diphosphokinase / guanosine-3',5'-bis(diphosphate) 3'-diphosphatase: spoT.
* GTP => 3',5'-Cyclic GMP. GTP <=> 3',5'-Cyclic GMP + Diphosphate (R00434, EC 4.6.1.1). Catalysed by adenylate cyclase: LLO_0181, LLO_0753, LLO_1197, LLO_1216, LLO_1669, LLO_1751, LLO_2196.
* 3',5'-Cyclic GMP => GMP. 3',5'-Cyclic GMP + H2O <=> GMP (R01234, EC 3.1.4.17). Catalysed by 3',5'-cyclic-nucleotide phosphodiesterase: LLO_0671.
* IDP <=> ITP. ATP + IDP <=> ADP + ITP (R00722, EC 2.7.4.6). Catalysed by nucleoside-diphosphate kinase: ndk.
* ITP => IMP. ITP + H2O <=> IMP + Diphosphate (R00720, EC 3.6.1.66). Catalysed by XTP/dITP diphosphohydrolase: yggV.
* alpha-D-Ribose 1-phosphate <=> D-Ribose 5-phosphate (R01057, EC 5.4.2.2, 5.4.2.7). Catalysed by phosphopentomutase: deoB (LLO_2570); phosphomannomutase / phosphoglucomutase: algC (LLO_3061).
* XTP => Xanthosine 5'-phosphate. XTP + H2O <=> Xanthosine 5'-phosphate + Diphosphate (R02720, EC 3.6.1.66). Catalysed by XTP/dITP diphosphohydrolase: yggV.
* dIDP <=> dITP. ATP + dIDP <=> ADP + dITP (R03530, EC 2.7.4.6). Catalysed by nucleoside-diphosphate kinase: ndk.
* dITP => 2'-Deoxyinosine 5'-phosphate. dITP + H2O <=> 2'-Deoxyinosine 5'-phosphate + Diphosphate (R03531, EC 3.6.1.66). Catalysed by XTP/dITP diphosphohydrolase: yggV.
* 3'-AMP => Adenosine. 3'-AMP + H2O <=> Adenosine + Orthophosphate (R01562, EC 3.1.3.6). Catalysed by 5'/3'-nucleotidase: surE.
* Guanosine 3'-phosphate => Guanosine. Guanosine 3'-phosphate + H2O <=> Guanosine + Orthophosphate (R02148, EC 3.1.3.6). Catalysed by 5'/3'-nucleotidase: surE.

Name of this pathway: Purine metabolism - Legionella longbeachae
KEGG pathway llo00230
Class: Metabolism > Nucleotide metabolism

Modules complete in this genome
* Adenine ribonucleotide biosynthesis, IMP => ADP,ATP (M00049)
* Guanine ribonucleotide biosynthesis, IMP => GDP,GTP (M00050)
* Deoxyribonucleotide biosynthesis, ADP/GDP/CDP/UDP => dATP/dGTP/dCTP/dUTP (M00053)
* PRPP biosynthesis, ribose-5P => PRPP (M00005)
